Organism: Mycobacterium senuense. Proteins placed by automatic annotation (unreviewed entries).

Sub-pathway: acetyl-CoA from acetate
Step 1 of 2: acetate kinase (EC 2.7.2.1). Genes: ackA (MSEN_02960, A0A7I9XGH4)
  acetate + ATP = acetyl phosphate + ADP [RHEA:11352]
Step 2 of 2: phosphate acetyltransferase (EC 2.3.1.8). Genes: pta (MSEN_02950, A0A7I9XF49)
  acetyl-CoA + phosphate = acetyl phosphate + CoA [RHEA:19521]

Pathway: acetyl-CoA biosynthesis (metabolic intermediate biosynthesis) in Mycobacterium senuense.
